Organism: Homo sapiens

Predicted complexes listed under this subunit:
- ACSM3, [this subunit], TLR10 [hu.MAP3]
- LRIG2, LRIG1, [this subunit] [hu.MAP3]
- NR1D1, ACSM3, [this subunit], TLR10 [hu.MAP3]
- LRIG2, ACSM3, LRIG3, LRIG1, [this subunit], TLR10 [hu.MAP3]

Subunit: SPSB2